Organism: Plasmodium vivax Sal-1. Proteins placed by automatic annotation (unreviewed entries).

Member: tRNA (guanine(46)-N(7))-methyltransferase (EC 2.1.1.33). Genes: PVX_091980 (A5K4T3)
  guanosine(46) in tRNA + S-adenosyl-L-methionine = N(7)-methylguanosine(46) in tRNA + S-adenosyl-L-homocysteine [RHEA:42708]

Pathway: N(7)-methylguanine-tRNA biosynthesis (trna modification) in Plasmodium vivax Sal-1.
